# Lj3g3v0290550 targets (part 4 of 5)

Organism: Lotus japonicus
Source: PlantRegMap
Method: promoter scan with the factor's binding motif, no further support

Genes with the motif in their promoter, continued:
Lj5g3v2017090, Lj1g3v3975270.2, Lj0g3v0257049, Lj5g3v0347620, Lj4g3v2618600, Lj2g3v1378760, Lj2g3v0933970, Lj2g3v0000320, Lj0g3v0203779, Lj5g3v1463380, Lj4g3v2312400, Lj0g3v0133649, Lj0g3v0089979, Lj4g3v2016210, Lj0g3v0285889, Lj0g3v0043589, Lj4g3v2630970, Lj2g3v0917230, Lj4g3v0388270, Lj5g3v2179630, Lj1g3v4954980, Lj1g3v3329780, Lj2g3v2171940, Lj4g3v0153790, Lj2g3v2878320,
Lj5g3v2243540, Lj1g3v3116520, Lj4g3v1335200, Lj5g3v1171080, Lj4g3v2628740, Lj0g3v0085829, Lj4g3v3095000, Lj0g3v0196349, Lj1g3v2139720, Lj0g3v0193579, Lj2g3v1550580, Lj1g3v2125960, Lj0g3v0076199, Lj1g3v1385270, Lj5g3v0843440, Lj4g3v2140310, Lj3g3v0618200, Lj1g3v1720230, Lj0g3v0134739, Lj0g3v0284489, Lj3g3v0429380, Lj0g3v0005999, Lj2g3v3055300, Lj5g3v0975540, Lj3g3v0258370,
Lj4g3v1154370, Lj1g3v4862660, Lj2g3v3351910, Lj6g3v2118950, Lj6g3v2007160, Lj1g3v2035220, Lj0g3v0011529, Lj5g3v1955280, Lj3g3v0234080, Lj4g3v0620770, Lj5g3v2240920, Lj1g3v0112930, Lj5g3v1950900, Lj4g3v0510200, Lj0g3v0234109, Lj5g3v0710980, Lj2g3v2209750, Lj0g3v0200269, Lj3g3v0917060, Lj0g3v0175779, Lj2g3v2256330, Lj6g3v0452140, Lj6g3v0270780, Lj0g3v0246699, Lj6g3v0779790,
Lj5g3v1083950, Lj3g3v2315360, Lj2g3v2736530, Lj4g3v0685340, Lj4g3v3113770, Lj0g3v0082959, Lj3g3v0290350, Lj2g3v2002270, Lj1g3v0203200, Lj4g3v1725040, Lj5g3v2245920, Lj0g3v0174989, Lj4g3v3015230, Lj3g3v3386560, Lj5g3v1015170, Lj0g3v0012339, Lj0g3v0037549, Lj2g3v3021750, Lj0g3v0223079, Lj2g3v2878330, Lj6g3v2245640, Lj3g3v0667930, Lj3g3v0755210, Lj1g3v1035300, Lj0g3v0228569,
Lj2g3v1988910, Lj1g3v3704930, Lj0g3v0175689, Lj1g3v1788400, Lj1g3v3833920, Lj4g3v1335320, Lj4g3v2001940, Lj0g3v0024139, Lj2g3v1014560, Lj4g3v0120320, Lj1g3v1222700, Lj0g3v0033679, Lj4g3v1561650, Lj0g3v0074879, Lj0g3v0091789, Lj0g3v0001809, Lj3g3v1403850, Lj1g3v1798780, Lj5g3v1602390, Lj0g3v0060619, Lj0g3v0147909, Lj5g3v1208360, Lj5g3v1872890, Lj0g3v0249159, Lj2g3v1499250,
Lj0g3v0141739, Lj3g3v2296570, Lj5g3v2029660, Lj2g3v1828820, Lj6g3v1965310, Lj0g3v0096529, Lj0g3v0089989, Lj0g3v0064209, Lj1g3v3404470, Lj5g3v0529110, Lj2g3v0571690, Lj1g3v1386520, Lj3g3v3617820, Lj1g3v3975340, Lj5g3v2246110, Lj3g3v3511390, Lj1g3v1785780, Lj6g3v0919870, Lj0g3v0087719, Lj0g3v0145769, Lj0g3v0058289, Lj0g3v0200349, Lj0g3v0147489, Lj0g3v0092789, Lj5g3v1498310,
Lj0g3v0055849, Lj5g3v1499400, Lj1g3v4959930, Lj5g3v2056260, Lj2g3v2124470, Lj0g3v0076129, Lj0g3v0244139, Lj0g3v0271829, Lj0g3v0075839, Lj2g3v0088980, Lj0g3v0236599, Lj0g3v0127499, Lj3g3v1983480, Lj3g3v1410710, Lj0g3v0189429, Lj0g3v0231779, Lj1g3v0112800, Lj0g3v0283409, Lj2g3v3106240, Lj0g3v0152899, Lj5g3v0035350, Lj0g3v0108639, Lj3g3v1527690, Lj2g3v0346240, Lj2g3v1436900,
Lj1g3v4580660, Lj1g3v2585840, Lj4g3v2916490, Lj0g3v0056349, Lj0g3v0060599, Lj0g3v0049349, Lj6g3v0000180, Lj2g3v3151920, Lj1g3v0672150, Lj0g3v0174809, Lj1g3v4048460, Lj5g3v2029710, Lj1g3v1183580, Lj5g3v2258560, Lj1g3v5061100, Lj6g3v2218680, Lj0g3v0042039, Lj0g3v0110319, Lj2g3v2901270.3, Lj5g3v2298210, Lj6g3v1116100, Lj5g3v0642780, Lj6g3v0921010, Lj5g3v0309020, Lj0g3v0101409,
Lj5g3v0087260, Lj3g3v0614840, Lj0g3v0043079, Lj1g3v2184160, Lj5g3v0122170, Lj0g3v0119659, Lj0g3v0168139, Lj2g3v0462710, Lj0g3v0282509, Lj0g3v0272269, Lj3g3v2664200, Lj0g3v0205039, Lj1g3v2807920, Lj0g3v0036829, Lj1g3v3329600, Lj4g3v1287350, Lj5g3v0107110, Lj5g3v1170950, Lj4g3v0655910, Lj3g3v3688860, Lj5g3v0921290, Lj1g3v2100390, Lj2g3v1068720, Lj1g3v1821060, Lj1g3v2279490,
Lj4g3v0338330, Lj4g3v3014560, Lj2g3v1168840, Lj4g3v0119560, Lj0g3v0058009, Lj2g3v0851030, Lj4g3v1475160, Lj5g3v0109880, Lj6g3v1105010, Lj0g3v0147319, Lj0g3v0087729, Lj0g3v0164929, Lj0g3v0145159, Lj0g3v0165079, Lj0g3v0107859, Lj6g3v1753070, Lj4g3v2618210, Lj0g3v0266749, Lj1g3v0627500, Lj1g3v5020820, Lj4g3v1499360, Lj5g3v1849480, Lj0g3v0169249, Lj0g3v0131449, Lj0g3v0155979,
Lj1g3v0052190, Lj0g3v0267329, Lj4g3v1415290, Lj2g3v2833010, Lj0g3v0154919, Lj1g3v2313090, Lj4g3v2017240, Lj3g3v0821090, Lj6g3v2272060, Lj0g3v0077699, Lj1g3v3833760, Lj2g3v0010600, Lj1g3v3417760, Lj4g3v1708630, Lj5g3v1430030, Lj0g3v0267899, Lj5g3v1839400, Lj0g3v0242399, Lj5g3v0921200, Lj6g3v0857860, Lj0g3v0024249, Lj0g3v0090659, Lj3g3v1011110, Lj4g3v2785680, Lj0g3v0085369,
Lj3g3v0824870, Lj5g3v0507970, Lj5g3v0614810, Lj6g3v0056670, Lj0g3v0130679, Lj3g3v0950920, Lj1g3v2095570, Lj0g3v0153389, Lj0g3v0174879, Lj4g3v1073430, Lj6g3v1371860, Lj6g3v1211790, Lj4g3v1217130, Lj1g3v4998360, Lj3g3v1113180, Ljchlorog3v0013310, Lj0g3v0007449, Lj1g3v2807750, Lj0g3v0160629, Lj1g3v1598100, Lj0g3v0221919, Lj0g3v0126479, Lj0g3v0003639, Lj0g3v0039279, Lj5g3v1494680,
Lj3g3v1776510, Lj0g3v0150989, Lj4g3v0819990, Lj1g3v3137890, Lj1g3v4830240, Lj4g3v1972160, Lj0g3v0005459, Lj0g3v0040789, Lj3g3v1789050, Lj5g3v2288560, Lj5g3v1015580, Lj0g3v0064779, Lj1g3v3892370, Lj3g3v0730230, Lj0g3v0079589, Lj0g3v0042899, Lj4g3v1036440, Lj1g3v2580630, Lj3g3v3026770, Lj3g3v2825340, Lj0g3v0099459, Lj1g3v5021190, Lj0g3v0104379, Lj2g3v2102980.4, Lj1g3v0411250,
Lj1g3v4048430, Lj3g3v0755800, Lj3g3v0824610, Lj3g3v3189700, Lj1g3v3381300, Lj6g3v0818970, Lj2g3v2125870, Lj3g3v1865980, Lj1g3v4849450, Lj1g3v1663420, Lj6g3v0001220, Lj5g3v2045030, Lj6g3v1953920, Lj4g3v2020520, Lj0g3v0086959, Lj0g3v0195819, Lj0g3v0215089, Lj0g3v0142679, Lj4g3v0098330, Lj2g3v0780540, Lj3g3v0428960, Lj2g3v0104810, Lj6g3v0098550, Lj4g3v0254360, Lj6g3v1162830,
Lj0g3v0252209, Lj0g3v0013509, Lj0g3v0176999, Lj3g3v1970080, Lj1g3v2282750, Lj4g3v0176460, Lj0g3v0152599, Lj4g3v2092580, Lj2g3v1002560, Lj2g3v2985910, Lj1g3v1697850, Lj3g3v3752060, Lj0g3v0162759, Lj5g3v1117260, Lj1g3v3023910, Lj0g3v0250809, Lj3g3v0126180, Lj3g3v3085960, Lj0g3v0186299, Lj0g3v0092889, Lj3g3v2985020, Lj2g3v1468160, Lj2g3v1707550, Lj5g3v1697410, Lj5g3v1015190,
Lj4g3v3014640, Lj0g3v0250459, Lj1g3v2035200, Lj3g3v0730430, Lj1g3v0052060, Lj0g3v0248809, Lj0g3v0133759, Lj0g3v0282749, Lj1g3v4830380, Lj3g3v0422700, Lj3g3v1038840, Lj2g3v0911660, Lj4g3v1329960, Lj6g3v0776110, Lj6g3v1629960, Lj4g3v0450340, Lj2g3v3339080, Lj1g3v2093400, Lj0g3v0267339, Lj4g3v1802450, Lj0g3v0265699, Lj4g3v1687560, Lj0g3v0099389, Lj2g3v3292400, Lj1g3v3974950,
Lj4g3v0484820, Lj0g3v0125509, Lj5g3v2057360, Lj5g3v0321370, Lj4g3v0451200, Lj1g3v1932440, Lj0g3v0129249, Lj0g3v0271839, Lj0g3v0083889, Lj4g3v1388700, Lj3g3v1295940, Lj1g3v0913280, Lj0g3v0129869, Lj0g3v0197489, Lj3g3v0462360, Lj3g3v1112980, Lj3g3v3639010, Lj0g3v0139109, Lj5g3v1207930, Lj2g3v1370310, Lj1g3v3903040, Lj4g3v2539170, Lj3g3v0429700, Lj6g3v1018330, Lj0g3v0093829,
Lj0g3v0048639, Lj6g3v0609650, Lj4g3v3015240, Lj0g3v0152589, Lj2g3v0077530, Lj0g3v0288409, Lj1g3v0415250, Lj1g3v3977170, Lj0g3v0103149, Lj4g3v2883320, Lj1g3v0112790, Lj5g3v0380110, Lj6g3v0000090, Lj0g3v0187329, Lj1g3v4931140, Lj0g3v0046129, Lj2g3v1069060, Lj2g3v1069360, Lj1g3v3137760, Lj5g3v1415320, Lj3g3v2809360, Lj3g3v0680270, Lj0g3v0246099, Lj2g3v3315600, Lj0g3v0177019,
Lj2g3v1199950, Lj4g3v1896530, Lj3g3v1261200, Lj6g3v1693390, Lj0g3v0058279, Lj4g3v0338590, Lj0g3v0015259, Lj0g3v0209719, Lj1g3v5034850, Lj5g3v1484560, Lj2g3v0914950, Lj1g3v4916350, Lj0g3v0124669, Lj4g3v0333690, Lj5g3v2258370, Lj1g3v4579080, Lj6g3v2116900, Lj6g3v1776660, Lj6g3v1126410, Lj1g3v4918610, Lj3g3v2316560, Lj4g3v1823560, Lj3g3v0948640, Lj1g3v4931270, Lj4g3v3114980,
Lj5g3v1699330, Lj2g3v2002890, Lj0g3v0186879, Lj1g3v2050900, Lj0g3v0281909, Lj1g3v1442930, Lj0g3v0164939, Lj1g3v2896170, Lj3g3v0937860, Lj0g3v0268649, Lj5g3v1866730, Lj0g3v0284419, Lj5g3v1003250, Lj6g3v1138540, Lj6g3v0423720, Lj0g3v0274929, Lj4g3v0341210, Lj5g3v1631060, Lj5g3v0855810, Lj1g3v0785940, Lj2g3v3007490, Lj2g3v2183350, Lj1g3v3476140, Lj0g3v0045179, Lj1g3v3553730,
Lj4g3v1539370, Lj0g3v0111899, Lj2g3v2661450, Lj1g3v0129550, Lj1g3v4579390, Lj5g3v0106070, Lj1g3v2373570, Lj0g3v0220409, Lj5g3v1796900, Lj1g3v2840270, Lj0g3v0181119, Lj4g3v1687580, Lj5g3v0035410, Lj6g3v1078490, Lj0g3v0210379, Lj3g3v0336720, Lj2g3v1904430, Lj4g3v2576090, Lj1g3v2415470, Lj3g3v0428400, Lj2g3v2937450, Lj0g3v0205489, Lj5g3v0510930, Lj5g3v1015510, Lj0g3v0152099,
Lj0g3v0072769, Lj1g3v0244400, Lj0g3v0020479, Lj4g3v0668200, Lj6g3v1201360, Lj1g3v0050930, Lj3g3v0139620, Lj1g3v2941920, Lj6g3v1692670, Lj0g3v0253489, Lj4g3v0398300, Lj6g3v0635310, Lj5g3v1950910, Lj1g3v0765580, Lj1g3v1650110, Lj3g3v3500170, Lj0g3v0167209, Lj0g3v0080659, Lj1g3v1638760, Lj1g3v5062780.4, Lj4g3v1880270, Lj2g3v1989080, Lj3g3v2416330, Lj0g3v0063769, Lj6g3v0958310,
Lj1g3v3343950, Lj0g3v0075699, Lj0g3v0115219, Lj0g3v0107099, Lj0g3v0053989, Lj6g3v1078450, Lj1g3v4263350, Lj3g3v2660990, Lj0g3v0251549, Lj0g3v0241359, Lj6g3v0000100, Lj2g3v1034890, Lj0g3v0104449, Lj5g3v1806960, Lj3g3v2318090, Lj2g3v1252740, Lj1g3v3975460, Lj4g3v1957760, Lj3g3v0929280, Lj0g3v0154939, Lj1g3v4419800, Lj2g3v0307630, Lj0g3v0188059, Lj4g3v2120350, Lj2g3v0632090,
Lj4g3v1061100, Lj1g3v3329650, Lj2g3v0604360, Lj0g3v0190719, Lj2g3v1729060, Lj0g3v0215129, Lj3g3v0950900, Lj1g3v0969940, Lj4g3v2266260, Lj4g3v1389340, Lj6g3v1382430, Lj0g3v0213029, Lj1g3v4728920, Lj0g3v0174129, Lj0g3v0085889, Lj4g3v1802460, Lj0g3v0251989, Lj4g3v1983280, Lj4g3v1335090, Lj0g3v0159289, Lj3g3v0948480, Lj4g3v0166130, Lj2g3v1574130, Lj4g3v0686440, Lj0g3v0041319,
Lj1g3v2842360, Lj3g3v0337880, Lj0g3v0190239, Lj0g3v0217969, Lj3g3v0115910, Lj0g3v0188369, Lj3g3v1684610, Lj1g3v4432130, Lj0g3v0160909, Lj0g3v0087759, Lj5g3v1452190, Lj2g3v0635280, Lj0g3v0259799, Lj1g3v3892300, Lj0g3v0237779, Lj2g3v1349440, Lj3g3v0663810, Lj3g3v2807910, Lj6g3v1329800, Ljchlorog3v0010930, Lj1g3v1787910, Lj0g3v0126659, Lj4g3v2267530, Lj1g3v0874260, Lj5g3v0404950,
Lj0g3v0096239, Lj0g3v0175179, Lj4g3v1983520, Lj5g3v2297770, Lj0g3v0181569, Lj3g3v0755370, Lj1g3v1720240, Lj4g3v0769750, Lj1g3v2776580, Lj5g3v2182140, Lj2g3v1984410, Lj6g3v1618290, Lj0g3v0234499, Lj0g3v0263509, Lj0g3v0274039, Lj1g3v0984480, Lj4g3v2215210, Lj0g3v0086469, Lj1g3v1387030, Lj2g3v1105340, Lj1g3v3023710, Lj6g3v0938150, Lj3g3v1567740, Lj0g3v0177199, Lj4g3v1983290,
Lj4g3v0473190, Lj5g3v1815040, Lj0g3v0099329, Lj3g3v3513720, Lj0g3v0135769, Lj6g3v1694980, Lj1g3v4447060, Lj0g3v0153689, Lj3g3v0290100, Lj1g3v4551120, Lj0g3v0192099, Lj0g3v0010189, Lj1g3v2953570, Lj5g3v1015480, Lj0g3v0107759, Lj0g3v0267079, Lj1g3v1183350, Lj0g3v0124219, Lj1g3v2629780, Lj0g3v0238079, Lj5g3v1533440, Lj3g3v2248240, Lj1g3v1815320, Lj5g3v1915200, Lj2g3v1659290,
Lj0g3v0017789, Lj0g3v0279979, Lj0g3v0111409, Lj3g3v0128220, Lj1g3v1090980, Lj0g3v0175019, Lj6g3v0524090, Lj3g3v1061310, Lj2g3v3084260, Lj0g3v0150659, Lj1g3v3402240, Lj1g3v0095130, Lj0g3v0264249, Lj0g3v0133349, Lj4g3v1789210, Lj2g3v3084230, Lj1g3v4764680, Lj0g3v0046049, Lj2g3v2184500, Lj3g3v0683920, Lj4g3v2312410, Lj1g3v0270300, Lj0g3v0003439, Lj6g3v1708410, Lj0g3v0036209,
Lj1g3v1363430, Lj4g3v1881580, Lj0g3v0066339, Lj4g3v2120620, Lj1g3v4238010, Lj4g3v0620690, Lj4g3v1881310, Lj0g3v0234799, Lj5g3v1303310, Lj2g3v1659470, Lj2g3v0039320, Lj1g3v0414740, Lj0g3v0157329, Lj5g3v1208440, Lj1g3v2172880, Lj0g3v0021579, Lj6g3v0775950, Lj3g3v3690110, Lj0g3v0252539, Lj1g3v0641840, Lj0g3v0145779, Lj0g3v0133789, Lj0g3v0083229, Lj2g3v3019670, Lj2g3v2856070,
Lj0g3v0073459, Lj6g3v1093610, Lj1g3v3977140, Lj3g3v2890740, Lj0g3v0090139, Lj4g3v0654500, Lj6g3v1559380, Lj0g3v0082189, Lj0g3v0246109, Lj0g3v0211979, Lj4g3v2446190, Lj2g3v0704950, Lj5g3v0977300, Lj0g3v0101529, Lj2g3v1455170, Lj4g3v1983560, Lj3g3v3302760, Lj0g3v0063839, Lj4g3v3114940, Lj1g3v2682520, Lj0g3v0162539, Lj1g3v0913070, Lj2g3v1349260, Lj0g3v0073129, Lj2g3v2316250,
Lj0g3v0278339, Lj0g3v0090829, Lj1g3v1732420, Lj0g3v0059889, Lj1g3v1911730, Lj0g3v0210659, Lj1g3v1787810, Lj0g3v0021379, Lj0g3v0017899, Lj4g3v0336890, Lj0g3v0231349, Lj6g3v1089060, Lj4g3v0680880, Lj0g3v0049089, Lj0g3v0129029, Lj0g3v0237449, Lj0g3v0064689, Lj1g3v3329210, Lj0g3v0237589, Lj0g3v0019569, Lj0g3v0175079, Lj6g3v0002290, Lj3g3v3165180, Lj1g3v0488950, Lj5g3v1815050,
Lj6g3v1078200, Lj0g3v0073809, Lj1g3v1079280, Lj6g3v2218280, Lj2g3v0934150, Lj2g3v1436890, Lj6g3v0339620, Lj6g3v1078590, Lj4g3v3015190, Lj4g3v0998940, Lj1g3v1465210, Lj0g3v0202019, Lj6g3v1392510, Lj2g3v0146560, Lj1g3v4730340, Lj3g3v0765870, Lj1g3v0268760, Lj0g3v0131119, Lj4g3v0998950, Lj3g3v2314140, Lj0g3v0032869, Lj5g3v0616110, Lj0g3v0192259, Lj4g3v0282340, Lj2g3v3058550,
Lj6g3v0919910, Lj5g3v1791270, Lj1g3v4105870, Lj0g3v0031929, Lj4g3v1719700, Lj1g3v0465600, Lj6g3v0339610, Lj0g3v0057569, Lj2g3v2925220, Lj0g3v0104479, Lj4g3v2268760, Lj0g3v0109289, Lj2g3v0039170, Lj3g3v3747860, Lj0g3v0286859, Lj2g3v1467890, Lj0g3v0094629, Lj1g3v1134050, Lj5g3v1176840, Lj4g3v1535050, Lj1g3v1788140, Lj5g3v0510910, Lj1g3v3405600, Lj6g3v1093360, Lj4g3v1957770,
Lj4g3v2604640, Lj2g3v0632050, Lj0g3v0196359, Lj4g3v1514720, Lj3g3v0275680, Lj6g3v1450730, Lj3g3v3066910, Lj0g3v0167779, Lj2g3v1349170, Lj0g3v0043089, Lj3g3v0488380, Lj4g3v0720730, Lj0g3v0103499, Lj0g3v0058409, Lj3g3v0718650, Lj2g3v0332780, Lj1g3v2372330, Lj0g3v0288669, Lj3g3v2310050, Lj2g3v1252730, Lj5g3v0108640, Lj1g3v4835150, Lj3g3v3639950, Lj4g3v0152670, Lj1g3v2980370,
Lj6g3v0857640, Lj5g3v0035500, Lj0g3v0151719, Lj2g3v1732360, Lj0g3v0152389, Lj2g3v2084440, Lj5g3v0308700, Lj4g3v2253540, Lj0g3v0204369, Lj3g3v2693000, Lj2g3v0636660, Lj0g3v0099629, Lj0g3v0234039, Lj4g3v0338090, Lj0g3v0193659, Lj3g3v3700150, Lj1g3v3330410, Lj0g3v0177949, Lj3g3v2822220, Lj4g3v0816840, Lj3g3v3409060, Lj2g3v1904560, Lj0g3v0231769, Lj1g3v4538800, Lj0g3v0006129,
Lj0g3v0162019, Lj4g3v2860620, Lj2g3v1691100, Lj6g3v2171910, Lj6g3v0927020, Lj3g3v0950880, Lj0g3v0280149, Lj0g3v0112389, Lj3g3v1048890, Lj0g3v0059729, Lj6g3v0524000, Lj5g3v1176970, Lj5g3v0642840, Lj2g3v3085370, Lj4g3v0244000, Lj0g3v0250019, Lj2g3v2000290, Lj1g3v4763740, Lj4g3v1736190, Lj2g3v1984540, Lj1g3v3870640, Lj2g3v0662750, Lj0g3v0144859, Lj0g3v0157209, Lj1g3v4452620,
Lj2g3v0632410, Lj0g3v0108379, Lj4g3v0451080, Lj1g3v0047830, Lj4g3v0450330, Lj2g3v3084340, Lj1g3v4081900, Lj0g3v0018779, Lj6g3v0085380, Lj1g3v2585860, Lj6g3v2274900, Lj6g3v2043070, Lj2g3v0632700, Lj6g3v1088750, Lj3g3v0821300, Lj1g3v1515830, Lj5g3v0433560, Lj0g3v0107429, Lj1g3v4483410, Lj2g3v0523430, Lj0g3v0254079, Lj5g3v2112240, Lj1g3v0410130, Lj3g3v1403900, Lj0g3v0197289,
Lj1g3v0593590, Lj5g3v1097070, Lj1g3v0415280, Lj0g3v0270649, Lj0g3v0202479, Lj2g3v1437300, Lj4g3v2728230, Lj2g3v2900180, Lj1g3v4920000, Lj0g3v0147069, Lj0g3v0244769, Lj3g3v0718770, Lj2g3v1457550, Lj0g3v0224499, Lj4g3v2023840, Lj0g3v0214769, Lj1g3v0410090, Lj0g3v0189959, Lj0g3v0079059, Lj0g3v0011759, Lj4g3v1287370, Lj4g3v2604040, Lj4g3v1389330, Lj0g3v0116609, Lj2g3v0533700,
Lj1g3v0263070, Lj0g3v0099539, Lj4g3v2172760, Lj0g3v0273619, Lj1g3v3592790, Lj2g3v1277460, Lj1g3v2939620, Lj4g3v1833600, Lj1g3v1817750, Lj1g3v4694400, Lj4g3v2704700, Lj0g3v0281349, Lj1g3v3329240, Lj4g3v2949960, Lj0g3v0092139, Lj5g3v1727060, Lj1g3v2752320, Lj1g3v4833890, Lj3g3v0513030, Lj0g3v0192539, Lj5g3v1603470, Lj0g3v0253069, Lj4g3v0620070, Lj0g3v0066819, Lj5g3v0110920,
Lj3g3v2905130, Lj2g3v1890880, Lj6g3v1053510, Lj6g3v0597020, Lj0g3v0060279, Lj5g3v2288550, Lj0g3v0151439, Lj3g3v0370380, Lj1g3v3444270, Lj0g3v0017869, Lj0g3v0021369, Lj0g3v0131849, Lj0g3v0018169, Lj0g3v0038039, Lj1g3v3580440, Lj0g3v0005039, Lj0g3v0106949, Lj3g3v3312820, Lj1g3v3846890, Lj4g3v2951100, Lj1g3v2065420, Lj6g3v1077230, Lj3g3v0428870, Lj6g3v2218180, Lj2g3v0890210,
Lj5g3v1207850, Lj0g3v0142459, Lj0g3v0236409, Lj0g3v0285379, Lj4g3v1223820, Lj2g3v0520140, Lj1g3v0514170, Lj1g3v4528740, Lj3g3v0270500, Lj0g3v0032749, Lj0g3v0135319, Lj2g3v0104930, Lj4g3v1314920, Lj4g3v3002640, Lj1g3v4093450, Lj4g3v0744850, Lj1g3v2546310, Lj0g3v0125059, Lj1g3v1661370, Lj0g3v0269799, Lj3g3v2521160, Lj3g3v2477630, Lj0g3v0019819, Lj6g3v1641210, Lj4g3v0877790,
Lj1g3v1548770, Lj4g3v0731770, Lj6g3v0920260, Lj0g3v0040909, Lj0g3v0262929, Lj5g3v0670050, Lj1g3v0841700, Lj0g3v0176629, Lj0g3v0209059, Lj0g3v0151699, Lj0g3v0271779, Lj4g3v2312430, Lj1g3v0115350, Lj5g3v1484570, Lj2g3v1880810, Lj3g3v2779520, Lj0g3v0133469, Lj0g3v0116339, Lj3g3v0718400, Lj0g3v0151169, Lj3g3v2660950, Lj5g3v2258460, Lj0g3v0070159, Lj6g3v1589740, Lj4g3v0913480,
Lj0g3v0047499, Lj6g3v0292020, Lj1g3v3231360, Lj0g3v0046839, Lj3g3v2574470, Lj6g3v2259940, Lj2g3v1200030, Lj0g3v0224239, Lj5g3v1724920, Lj4g3v0338100, Lj5g3v0875870, Lj0g3v0182019, Lj3g3v2664210, Lj4g3v1212440, Lj2g3v1022370, Lj3g3v3511300, Lj3g3v3236620, Lj5g3v0975550, Lj5g3v1953020, Lj0g3v0110389, Lj1g3v2682510, Lj3g3v2315240, Lj3g3v0927100, Lj0g3v0091399, Lj2g3v2878270,
Lj0g3v0151639, Lj1g3v2940660, Lj0g3v0079809, Lj5g3v1131740, Lj0g3v0280109, Lj3g3v2317970, Lj3g3v0140700, Lj4g3v0331610, Lj0g3v0112859, Lj0g3v0013459, Lj3g3v0965510, Lj5g3v0614310, Lj0g3v0149999, Lj3g3v0938080, Lj4g3v0287310, Lj0g3v0159089, Lj3g3v1131280, Lj0g3v0106639, Lj2g3v0932700, Lj4g3v0119580, Lj4g3v2915440, Lj0g3v0193349, Lj0g3v0036629, Lj1g3v2838090, Lj0g3v0076839,
Lj4g3v0388240, Lj5g3v0998840, Lj2g3v3303520, Lj4g3v1983490, Lj1g3v3137750, Lj3g3v0428840, Lj3g3v3085840, Lj0g3v0231559, Lj5g3v0308820, Lj4g3v2376250, Lj0g3v0003499, Lj2g3v2879480, Lj2g3v0636140.2, Lj4g3v1983190, Lj0g3v0104739, Lj3g3v0307990, Lj0g3v0019889, Lj0g3v0202129, Lj3g3v2027450, Lj6g3v0927220, Lj1g3v0651890, Lj0g3v0217389, Lj4g3v2578200, Lj5g3v0626960, Lj3g3v0429140,
Lj5g3v0614910, Lj1g3v0416200, Lj0g3v0252869, Lj1g3v2035210, Lj2g3v0371750, Lj4g3v2628670, Lj4g3v2691860, Lj0g3v0043679, Lj6g3v1984500, Lj0g3v0287459, Lj1g3v3597100, Lj1g3v4093260, Lj0g3v0098239, Lj3g3v2720160, Lj3g3v0950440, Lj0g3v0210469, Lj6g3v0365870, Lj1g3v2267150, Lj2g3v0621260, Lj3g3v3475710, Lj4g3v2400730, Lj1g3v3206770, Lj1g3v4419940, Lj6g3v1414820, Lj0g3v0015219,
Lj4g3v2786870, Lj2g3v2148520, Lj0g3v0085259, Lj1g3v3975830, Lj6g3v1665380.2, Lj6g3v1078560, Lj3g3v0826110, Lj0g3v0176579, Lj5g3v1117310, Lj0g3v0085559, Lj0g3v0082529, Lj3g3v3579330, Lj1g3v2001850, Lj5g3v1913760, Lj4g3v2754230, Lj0g3v0153969, Lj6g3v0409430, Lj3g3v1011090, Lj4g3v2468360, Lj5g3v1206560, Lj0g3v0273879, Lj0g3v0200899, Lj1g3v3458820, Lj1g3v3116410, Lj4g3v0771140,
Lj1g3v2925250, Lj3g3v0002090, Lj1g3v3975810, Lj0g3v0010139, Lj0g3v0190309, Lj3g3v3748890, Lj0g3v0279009, Lj6g3v0059000, Lj0g3v0159879, Lj5g3v1174330, Lj1g3v0128880, Lj0g3v0191929, Lj2g3v1875620, Lj1g3v4289020, Lj1g3v1363410, Lj3g3v0323520, Lj0g3v0164299, Lj2g3v1068370, Lj0g3v0226859, Lj2g3v0636870, Lj3g3v3528590, Lj1g3v3183520, Lj0g3v0207669, Lj1g3v2095910, Lj4g3v3113980,
Lj3g3v2214660, Lj0g3v0119479, Lj2g3v0025930, Lj5g3v0627050, Lj2g3v0632770, Lj1g3v3767240, Lj5g3v1498230, Lj5g3v0255560, Lj0g3v0111709, Lj4g3v2139640, Lj6g3v1053480, Lj4g3v2916480, Lj4g3v1388350, Lj0g3v0285899, Lj2g3v2234070, Lj1g3v5010650, Lj0g3v0137549, Lj6g3v2017500, Lj2g3v1378830, Lj6g3v1318330, Lj1g3v3542600, Lj5g3v0642770, Lj0g3v0274279, Lj1g3v0764320, Lj4g3v0473620,
Lj5g3v2292610, Lj3g3v1403960, Lj1g3v4407550, Lj0g3v0174869, Lj2g3v2102980.3, Lj1g3v0261700, Lj3g3v0429640, Lj5g3v0528840, Lj1g3v4528680, Lj0g3v0098419, Lj5g3v2302930, Lj0g3v0156499, Lj0g3v0013439, Lj4g3v2775520, Lj5g3v0471430, Lj3g3v1527740, Lj0g3v0138819, Lj0g3v0274229, Lj0g3v0060259, Lj1g3v3892080, Lj0g3v0131519, Lj4g3v2263980, Lj1g3v2039850, Lj0g3v0002399, Lj0g3v0125809,
Lj0g3v0171479, Lj5g3v1601930, Lj0g3v0078509, Lj3g3v3261440, Lj0g3v0059879, Lj3g3v1378120, Lj0g3v0162659, Lj0g3v0079199, Lj1g3v0415320, Lj0g3v0132359, Lj3g3v0290620, Lj3g3v3511380, Lj3g3v3752230, Lj3g3v2484140, Lj0g3v0164759, Lj1g3v3477190, Lj4g3v0445390, Lj0g3v0198679, Lj6g3v2145440, Lj3g3v0428410, Lj5g3v2099590, Lj1g3v4107160, Lj4g3v2139670, Lj1g3v3330550, Lj2g3v2660400,
Lj5g3v0574430, Lj5g3v0735780, Lj0g3v0013359, Lj2g3v1195250, Lj2g3v2256340, Lj5g3v0963130, Lj1g3v0627490, Lj5g3v1697080, Lj2g3v0609680, Lj5g3v1533450, Lj0g3v0080649, Lj0g3v0140319, Lj2g3v2972730, Lj6g3v1915870, Lj1g3v4452610, Lj6g3v1753290.3, Lj0g3v0217399, Lj1g3v4435420, Lj5g3v2182590, Lj2g3v0690410, Lj0g3v0287869, Lj6g3v0937010, Lj4g3v3002700, Lj2g3v1467840, Lj6g3v1018450,
Lj1g3v4446740, Lj4g3v0962260, Lj5g3v1597270, Lj0g3v0282579, Lj1g3v3905680, Lj5g3v2133770, Lj1g3v4144850, Lj2g3v2554850, Lj3g3v1113540, Lj1g3v0489010, Lj0g3v0116759, Lj5g3v2264210, Lj2g3v0509080, Lj0g3v0201839, Lj1g3v0114250, Lj5g3v0411340, Lj6g3v2019790, Lj5g3v2302850, Lj1g3v4864230, Lj2g3v0062390, Lj1g3v1603220, Lj0g3v0185749, Lj0g3v0197919, Lj4g3v2263950, Lj0g3v0083209,
Lj4g3v1880630, Lj0g3v0079869, Lj0g3v0105319, Lj0g3v0105229, Lj2g3v1022850, Lj4g3v0962160, Lj4g3v0268700, Lj3g3v3513750, Lj4g3v2604050, Lj0g3v0105719, Lj4g3v2312390, Lj2g3v1106420, Lj0g3v0184709, Lj1g3v1815440, Lj1g3v4515560, Lj0g3v0105499, Lj2g3v1925650, Lj4g3v0133580, Lj0g3v0219689, Lj0g3v0101439, Lj2g3v1024030, Lj0g3v0146289, Lj0g3v0192739, Lj5g3v1015150, Lj1g3v1091030,
Lj2g3v2661600, Lj0g3v0213109, Lj1g3v3160060, Lj4g3v2618240, Lj1g3v4899030, Lj0g3v0049879, Lj0g3v0200479, Lj1g3v2824920, Lj3g3v2284460, Lj1g3v3902970, Lj4g3v1585880, Lj5g3v1601860, Lj5g3v2027250, Lj6g3v0437240, Lj0g3v0151189, Lj1g3v4753170, Lj5g3v0109860, Lj1g3v4691500, Lj3g3v3199790, Lj2g3v1728850, Lj6g3v1966620, Lj1g3v1020040, Lj1g3v4317490, Lj1g3v4579180, Lj2g3v1984550,
Lj4g3v2819960, Lj0g3v0072519, Lj1g3v4483820, Lj1g3v2372300, Lj1g3v4765200, Lj1g3v3354240, Lj1g3v3975870, Lj4g3v2977930, Lj0g3v0141179, Lj3g3v1530160, Lj1g3v0261750, Lj3g3v1101690, Lj6g3v0466600, Lj4g3v2023970, Lj0g3v0024399, Lj0g3v0112979, Lj2g3v3188370, Lj0g3v0047309, Lj1g3v4080700, Lj0g3v0158779, Lj1g3v1290380, Lj5g3v0308750, Lj1g3v1441390, Lj4g3v0758140, Lj1g3v0639740,
Lj6g3v1588720, Lj1g3v3979420, Lj3g3v3752160, Lj4g3v2139530, Lj4g3v1881890, Lj2g3v3339330, Lj1g3v1180790, Lj0g3v0129359, Lj0g3v0244169, Lj0g3v0279839, Lj0g3v0117129, Lj1g3v0162500, Lj0g3v0255079, Lj5g3v0890630, Lj5g3v0921100, Lj3g3v2248250, Lj0g3v0246709, Lj0g3v0000729, Lj2g3v0025860, Lj0g3v0067199, Lj3g3v3752250, Lj1g3v2264820, Lj0g3v0152449, Lj1g3v4999560, Lj1g3v4957670,
Lj0g3v0161439, Lj3g3v3312830, Lj2g3v3320690, Lj5g3v0900750, Lj0g3v0041639, Lj3g3v1739300, Lj6g3v0098580, Lj4g3v2630960, Lj0g3v0158859, Lj0g3v0019969, Lj2g3v1415150, Lj6g3v0777290, Lj5g3v2045400, Lj3g3v3087330, Lj0g3v0273869, Lj2g3v0914830, Lj1g3v5061060, Lj0g3v0249189, Lj5g3v2013950, Lj6g3v2218490, Lj0g3v0014959, Lj6g3v1692430, Lj0g3v0100609, Lj6g3v1093460, Lj1g3v4156090,
Lj2g3v0044800, Lj2g3v1817270, Lj1g3v0411360, Lj1g3v2379130, Lj2g3v1499270, Lj4g3v1399600, Lj0g3v0234649, Lj4g3v3114880, Lj0g3v0170189, Lj0g3v0209609, Lj0g3v0021969, Lj0g3v0266159, Lj6g3v2006520, Lj1g3v1527460, Lj2g3v1533010, Lj1g3v3597090, Lj3g3v3236630, Lj1g3v3892020, Lj5g3v1004320, Lj5g3v1131980, Lj1g3v0412580, Lj3g3v1089450, Lj6g3v1629770, Lj2g3v2002450, Lj3g3v0512970,
Lj3g3v3701230, Lj0g3v0227319, Lj3g3v1820590, Lj2g3v1659240, Lj0g3v0203349, Lj3g3v3291700, Lj0g3v0012589, Lj5g3v1550010, Lj5g3v0962620, Lj1g3v2267160, Lj6g3v2218400, Lj1g3v1275930, Lj0g3v0112989, Lj4g3v0961100, Lj0g3v0086029, Lj1g3v1779020, Lj0g3v0154759, Lj6g3v1077660, Lj4g3v0244070, Lj4g3v1073440, Lj1g3v5060370, Lj2g3v1730240, Lj0g3v0134479, Lj0g3v0109419, Lj1g3v3137670,
Lj1g3v1821020, Lj0g3v0078989, Lj0g3v0085509, Lj1g3v4753180, Lj0g3v0048379, Lj3g3v1790370, Lj3g3v0965700, Lj0g3v0244989, Lj3g3v2576480, Lj0g3v0169919, Lj0g3v0179699, Lj1g3v0984440, Lj2g3v0604430, Lj0g3v0071589, Lj3g3v0273610, Lj5g3v1872930, Lj0g3v0100739, Lj1g3v2100380, Lj0g3v0063219, Lj3g3v2887210, Lj1g3v2097260, Lj1g3v1852290, Lj0g3v0087789, Lj2g3v3149510, Lj2g3v1058250,
Lj1g3v3443800, Lj3g3v0306930, Lj0g3v0008699, Lj1g3v1815420, Lj6g3v1382220, Lj3g3v3568290, Lj1g3v4290120, Lj0g3v0167649, Lj0g3v0251589, Lj1g3v3075110, Lj4g3v0473530, Lj0g3v0160699, Lj0g3v0057269, Lj3g3v2989260, Lj5g3v0890530, Lj4g3v2572030, Lj1g3v3182430, Lj0g3v0107639, Lj1g3v4578680, Lj0g3v0109589, Lj1g3v4317690, Lj5g3v0369990, Lj0g3v0170449, Lj5g3v1871840, Lj0g3v0257929,
Lj2g3v2002750, Lj3g3v0514060, Lj0g3v0151799, Lj0g3v0070989, Lj2g3v1252540, Lj2g3v2937460, Lj6g3v1228360, Lj2g3v2532270, Lj1g3v4955440, Lj2g3v1734750, Lj5g3v0085150, Lj3g3v2210350, Lj4g3v3117400, Lj5g3v0805260, Lj3g3v2400830, Lj0g3v0021849, Lj3g3v1261190, Lj5g3v1698930, Lj0g3v0008069, Lj0g3v0123569, Lj3g3v0323180, Lj4g3v1329890, Lj0g3v0089389, Lj1g3v1316860, Lj0g3v0015079,
Lj0g3v0006419, Lj0g3v0061649, Lj4g3v2644150, Lj0g3v0049939, Lj4g3v0473180, Lj6g3v0958330, Lj4g3v2172570, Lj0g3v0143039, Lj2g3v1349210, Lj5g3v1014550, Lj4g3v0072360, Lj0g3v0150709, Lj6g3v1676420, Lj0g3v0129099, Lj1g3v1363330, Lj0g3v0223819, Lj2g3v1024120, Lj3g3v1237670, Lj0g3v0219469, Lj4g3v2717060, Lj2g3v0764340, Lj2g3v3337510, Lj1g3v0015490, Lj4g3v0988870, Lj2g3v0358850,
Lj0g3v0169039, Lj1g3v4830340, Lj0g3v0105629, Lj0g3v0125179, Lj0g3v0239079, Lj0g3v0171689, Lj3g3v0290160, Lj0g3v0282169, Lj4g3v1285020, Lj0g3v0089619, Lj4g3v0450580, Lj6g3v2006620, Lj4g3v2139150, Lj0g3v0080459, Lj0g3v0077179, Lj3g3v0826080, Lj1g3v4717420, Lj5g3v0817650, Lj5g3v1341940, Lj0g3v0288699, Lj3g3v1309430, Lj0g3v0032789, Lj5g3v1236780, Lj2g3v2197640, Lj1g3v4931420,
Lj1g3v4919790, Lj2g3v1022560, Lj0g3v0037029, Lj1g3v0913160, Lj2g3v1965100, Lj2g3v0719120, Lj5g3v1927390, Lj6g3v1211490, Lj5g3v1999230, Lj5g3v0586830, Lj2g3v1370300, Lj5g3v2288700, Lj0g3v0102779, Lj1g3v3218090, Lj6g3v1559290, Lj1g3v5010660, Lj5g3v0841190, Lj0g3v0133219, Lj5g3v2260740, Lj0g3v0002419, Lj1g3v4528480, Lj4g3v2819920, Lj6g3v2006650, Lj3g3v2318150, Lj2g3v2948500,
Lj1g3v2585870, Lj3g3v0977800, Lj0g3v0070589, Lj1g3v4703000, Lj5g3v1004300, Lj2g3v2000300, Lj3g3v0509630, Lj0g3v0064649, Lj2g3v0694580, Lj1g3v4790650, Lj0g3v0133909, Lj2g3v1022720, Lj0g3v0250849, Lj2g3v0029000, Lj0g3v0281129, Lj6g3v1382420, Lj6g3v1392460.2, Lj0g3v0203309, Ljchlorog3v0010740, Lj0g3v0015769, Lj1g3v3354490, Lj0g3v0202679, Lj5g3v1889590, Lj6g3v1175110, Lj1g3v4862960,
Lj6g3v0084350, Lj3g3v0462270, Lj3g3v1011120, Lj1g3v3075120, Lj2g3v0694650, Lj2g3v2082320, Lj3g3v2577160, Lj3g3v0681730, Lj4g3v2215450, Lj5g3v2236540, Lj0g3v0165369, Lj4g3v2478450, Lj0g3v0073979, Lj3g3v1010890, Lj0g3v0242409, Lj2g3v1338930, Lj5g3v2300370, Lj2g3v1728770, Lj2g3v0237310, Lj0g3v0103819, Lj1g3v1798570, Lj6g3v1984380, Lj4g3v2400620, Lj4g3v2618570, Lj2g3v0609810,
Lj0g3v0151399, Lj5g3v1697590, Lj1g3v3354250, Lj2g3v0523380, Lj2g3v0077670, Lj2g3v1058090, Lj0g3v0141909, Lj0g3v0246169, Lj5g3v1598470, Lj3g3v2318140, Lj0g3v0183789, Lj0g3v0212909, Lj2g3v1549980, Lj1g3v0762230, Lj0g3v0208499, Lj3g3v2575900, Lj5g3v0615450, Lj4g3v2828960, Lj2g3v1644370, Lj6g3v2222140, Lj5g3v1773540, Lj3g3v2769480, Lj4g3v1037540, Lj0g3v0138719, Lj0g3v0142599,
Lj0g3v0036119, Lj1g3v4729140, Lj3g3v0743580, Lj3g3v1101830, Lj0g3v0184459, Lj4g3v0959210, Lj3g3v0549620, Lj2g3v2599910, Lj5g3v2112140, Lj0g3v0273249, Lj1g3v4700760, Lj0g3v0239819, Lj2g3v1536260, Lj1g3v2451210, Lj1g3v4862820, Lj2g3v3007410, Lj3g3v2531190, Lj0g3v0037709, Lj0g3v0121099, Lj1g3v3206750, Lj0g3v0044919, Lj6g3v1919360, Lj1g3v2358960, Lj4g3v0962300, Lj2g3v3109660
